Organism: Rattus norvegicus (translated from human by orthology)
Evidence: text mining, prediction, high-throughput screens or automatic expansion of pathway diagrams; not curated as such by hand

Text-mined or predicted regulation:
- Transcription factors without a cited paper, each regulates transcription of [this gene product]: A0A8I5ZMQ8 [ENCODE-distal, PAZAR, DoRothEA confidence D]; A6JIQ4, Batf, Chd2, Ebf1, Ep300, Nfkb1, Rad21, Smc3, Sp1, Taf1, Tbp, Tfap2c, Usf2, Yy1, Zeb1 [ENCODE-distal]; Bcl11a, Mef2a, Pax5, Spi1 [ENCODE-distal, ENCODE-proximal]; Esr1, Fos [PAZAR, DoRothEA confidence D]

Target: A0A8I6ANG9
Identifier: A0A8I6ANG9